Heme O biosynthesis in Alkalicoccus urumqiensis

Class: Porphyrin-containing compound metabolism. Proteins placed by automatic annotation (unreviewed entries).

Sub-pathway: heme O from protoheme
Step 1 of 1: heme o synthase (EC 2.5.1.141). Genes: ctaB (C6I21_12645, A0A2P6MEP8)
  heme b + (2E,6E)-farnesyl diphosphate + H2O = Fe(II)-heme o + diphosphate [RHEA:28070]
